One subsystem of EMBL GEMs Asticcacaulis taihuensis CGMCC 1 3431, a genome-scale metabolic model of Asticcacaulis taihuensis CGMCC 1 3431: 12 reactions and 11 genes.
The model file names no subsystems; reactions are grouped by the subsystem or pathway that their identifiers have in BiGG, VMH, KEGG or MetaCyc, so a group may be only a fragment of its pathway.

- Sedoheptulose 1,7-bisphosphate <=> Dihydroxyacetone phosphate + D-Erythrose 4-phosphate in the cytosol. Sedoheptulose 1,7-bisphosphate D-glyceraldehyde-3-phosphate-lyase (EC 4.1.2.13), encoded by WP_090645823.1.
- Glyceraldehyde 3-phosphate + Sedoheptulose 7-phosphate <=> D-Erythrose 4-phosphate + D-Fructose 6-phosphate in the cytosol. Transaldolase (EC 2.2.1.2), encoded by WP_090646946.1.
- D-Erythrose 4-phosphate + D-Xylulose 5-phosphate <=> D-Fructose 6-phosphate + Glyceraldehyde 3-phosphate in the cytosol. Transketolase (EC 2.2.1.1), encoded by WP_090645804.1.
- Alpha-D-Ribose 5-phosphate + D-Xylulose 5-phosphate <=> Glyceraldehyde 3-phosphate + Sedoheptulose 7-phosphate in the cytosol. Transketolase (EC 2.2.1.1), encoded by WP_090645804.1.
- D-Glucose 6-phosphate + NADP+ <=> 6-phospho-D-glucono-1,5-lactone + H+ + NADPH in the cytosol. Glucose 6-phosphate dehydrogenase (EC 1.1.1.49), encoded by WP_090646380.1.
- 6-phospho-D-glucono-1,5-lactone + H2O => 6-Phospho-D-gluconate + H+ in the cytosol. 6-phosphogluconolactonase (EC 3.1.1.31), encoded by WP_090644083.1 or WP_090646377.1.
- 6-Phospho-D-gluconate => 2-Dehydro-3-deoxy-D-gluconate 6-phosphate + H2O in the cytosol. 6-phosphogluconate dehydratase (EC 4.2.1.12), encoded by WP_090646375.1.
- 2-Dehydro-3-deoxy-D-gluconate 6-phosphate => Glyceraldehyde 3-phosphate + Pyruvate in the cytosol. 2-dehydro-3-deoxy-phosphogluconate aldolase (EC 4.1.2.55), encoded by WP_090646372.1.
- D-Glucose 6-phosphate <=> Beta D glucose 6 phosphate in the cytosol. Glucose 6 phosphate isomerase (EC 5.3.1.9), encoded by WP_090650071.1.
- NADP+ + Beta D glucose 6 phosphate => 6-phospho-D-glucono-1,5-lactone + H+ + NADPH in the cytosol. Beta-D-Glucose-6-phosphate NADP+ 1-oxoreductase (EC 1.1.1.49), encoded by WP_090646380.1.
- Alpha-D-Ribose 5-phosphate <=> D-Ribulose 5-phosphate in the cytosol. Ribose-5-phosphate isomerase (EC 5.3.1.6), encoded by WP_090644168.1.
- D-Ribulose 5-phosphate <=> D-Xylulose 5-phosphate in the cytosol. Ribulose 5-phosphate 3-epimerase (EC 5.1.3.1), encoded by WP_090647280.1.

Genes: WP_090646372.1, WP_090646375.1, WP_090645823.1, WP_090646380.1, WP_090650071.1, WP_090644083.1, WP_090646377.1, WP_090647280.1, WP_090644168.1, WP_090646946.1, WP_090645804.1

Subsystem: Pentose phosphate pathway